Organism: Macaca fascicularis. Proteins placed by automatic annotation (unreviewed entries).

Sub-pathway: (R)-lactate from methylglyoxal
Step 1 of 2: lactoylglutathione lyase (EC 4.4.1.5). Genes: ENSMFAG00000046082.2 (A0A805RHG6)
  (R)-S-lactoylglutathione = methylglyoxal + glutathione [RHEA:19069]

Pathway: methylglyoxal degradation (secondary metabolite metabolism) in Macaca fascicularis.
